Pathway: One carbon pool by folate - Paraclostridium bifermentans
KEGG pathway pbif00670
Organism: Paraclostridium bifermentans (Prokaryotes > Bacteria > Clostridia > Paraclostridium)
Genes are placed on KEGG's reference pathway by orthology. The organism may not use every step.
Only part of this genome's gene assignments is listed here.
Class: Metabolism > Metabolism of cofactors and vitamins

## C1-unit interconversion, prokaryotes (module M00140, complete in this genome)
Step 1: Tetrahydrofolate <=> 5,10-Methylenetetrahydrofolate. 5,10-Methylenetetrahydrofolate + Glycine + H2O <=> Tetrahydrofolate + L-Serine (R00945, EC 2.1.2.1). Catalysed by glycine hydroxymethyltransferase: KXZ80_13545.
Step 2: 5,10-Methylenetetrahydrofolate <=> 5,10-Methenyltetrahydrofolate. 5,10-Methylenetetrahydrofolate + NADP+ <=> 5,10-Methenyltetrahydrofolate + NADPH (R01220, EC 1.5.1.5). Catalysed by methylenetetrahydrofolate dehydrogenase (NADP+) / methenyltetrahydrofolate cyclohydrolase: KXZ80_13940.
Step 3: 5,10-Methenyltetrahydrofolate <=> 10-Formyltetrahydrofolate. 5,10-Methenyltetrahydrofolate + H2O <=> 10-Formyltetrahydrofolate + H+ (R01655, EC 3.5.4.9). Catalysed by methylenetetrahydrofolate dehydrogenase (NADP+) / methenyltetrahydrofolate cyclohydrolase: KXZ80_13940; methenyltetrahydrofolate cyclohydrolase: KXZ80_02960, KXZ80_13945.
Step 4: 10-Formyltetrahydrofolate <=> Tetrahydrofolate. Tetrahydrofolate + Formate + ATP <=> ADP + Orthophosphate + 10-Formyltetrahydrofolate (R00943, EC 6.3.4.3). Catalysed by formate--tetrahydrofolate ligase: KXZ80_13950.

## Further reactions
* L-Methionine => S-Adenosyl-L-methionine. Orthophosphate + Diphosphate + S-Adenosyl-L-methionine <=> ATP + L-Methionine + H2O (R00177, EC 2.5.1.6). Catalysed by S-adenosylmethionine synthetase: metK (KXZ80_04605), metK (KXZ80_15085).
* Tetrahydrofolate <=> 5,10-Methylenetetrahydrofolate. [Protein]-S8-aminomethyldihydrolipoyllysine + Tetrahydrofolate <=> Dihydrolipoylprotein + 5,10-Methylenetetrahydrofolate + Ammonia (R04125, EC 2.1.2.10). Catalysed by glycine cleavage system T protein (aminomethyltransferase): gcvT (KXZ80_06930).
* 5,10-Methylenetetrahydrofolate <=> Tetrahydrofolate. 5,10-Methylenetetrahydrofolate + dUMP + NADPH + H+ <=> Tetrahydrofolate + dTMP + NADP+ (R06613, EC 2.1.1.148). Catalysed by thymidylate synthase (FAD): thyX (KXZ80_00485).
* 5,10-Methylenetetrahydrofolate => 5-Methyltetrahydrofolate. 5-Methyltetrahydrofolate + NAD+ <=> 5,10-Methylenetetrahydrofolate + NADH + H+ (R07168, EC 1.5.1.54). Catalysed by methylenetetrahydrofolate reductase (NADH): KXZ80_13930.
* 5,10-Methenyltetrahydrofolate => Folinic acid. Folinic acid <=> 5,10-Methenyltetrahydrofolate + H2O (R02300, EC 2.1.2.10). Catalysed by glycine cleavage system T protein (aminomethyltransferase): gcvT.
* Folinic acid => 5,10-Methenyltetrahydrofolate. ATP + Folinic acid + H+ <=> ADP + Orthophosphate + 5,10-Methenyltetrahydrofolate (R02301, EC 6.3.3.2). Catalysed by glutamate formiminotransferase / 5-formyltetrahydrofolate cyclo-ligase: ftcD (KXZ80_02950), ftcD (KXZ80_09885); 5-formyltetrahydrofolate cyclo-ligase: KXZ80_01280.
* 5-Formiminotetrahydrofolate <=> Tetrahydrofolate. 5-Formiminotetrahydrofolate + L-Glutamate <=> Tetrahydrofolate + N-Formimino-L-glutamate (R02287, EC 2.1.2.5). Catalysed by glutamate formiminotransferase / 5-formyltetrahydrofolate cyclo-ligase: ftcD.
* 5,10-Methenyltetrahydrofolate => Tetrahydrofolate. 5'-Phosphoribosylglycinamide + 5,10-Methenyltetrahydrofolate + H2O <=> 5'-Phosphoribosyl-N-formylglycinamide + Tetrahydrofolate (R04326, EC 2.1.2.2). Catalysed by phosphoribosylglycinamide formyltransferase 1: purN (KXZ80_14780).
* Folinic acid => Tetrahydrofolate. Folinic acid + L-Glutamate <=> Tetrahydrofolate + N-Formyl-L-glutamate (R03189, EC 2.1.2.5). Catalysed by glutamate formiminotransferase / 5-formyltetrahydrofolate cyclo-ligase: ftcD.
* 10-Formyltetrahydrofolate <=> Tetrahydrofolate. 10-Formyltetrahydrofolate + 5'-Phosphoribosylglycinamide <=> Tetrahydrofolate + 5'-Phosphoribosyl-N-formylglycinamide (R04325, EC 2.1.2.2). Catalysed by phosphoribosylglycinamide formyltransferase 1: purN.
* 10-Formyltetrahydrofolate <=> Tetrahydrofolate. 10-Formyltetrahydrofolate + 1-(5'-Phosphoribosyl)-5-amino-4-imidazolecarboxamide <=> Tetrahydrofolate + 1-(5'-Phosphoribosyl)-5-formamido-4-imidazolecarboxamide (R04560, EC 2.1.2.3). Catalysed by phosphoribosylaminoimidazolecarboxamide formyltransferase / IMP cyclohydrolase: purH (KXZ80_14775).

## Other genes on the map
* gcvPA (KXZ80_06935): aminomethyl-transferring glycine dehydrogenase subunit GcvPA [K00282; EC 1.4.4.2]
* gcvPA (KXZ80_09265): aminomethyl-transferring glycine dehydrogenase subunit GcvPA [K00282; EC 1.4.4.2]
* gcvPB (KXZ80_06940): aminomethyl-transferring glycine dehydrogenase subunit GcvPB [K00283; EC 1.4.4.2]
* gcvPB (KXZ80_09260): aminomethyl-transferring glycine dehydrogenase subunit GcvPB [K00283; EC 1.4.4.2]
* lpdA (KXZ80_13925): dihydrolipoyl dehydrogenase [K00382; EC 1.8.1.4]
* gcvH (KXZ80_13895): glycine cleavage system H protein [K02437]

## Modules complete in this genome
* C1-unit interconversion, prokaryotes (M00140)
* Glycine cleavage system (M00621)
